Organism: Hydrogenivirga caldilitoris. Proteins placed by automatic annotation (unreviewed entries).

Sub-pathway: malonyl-CoA from acetyl-CoA
Step 1 of 1: acetyl-CoA carboxytransferase (EC 2.1.3.15). Genes: accD (BCF55_0039, A0A497XNA2), accA (BCF55_1687, A0A497XQY7)
  N(6)-carboxybiotinyl-L-lysyl-[protein] + acetyl-CoA = N(6)-biotinyl-L-lysyl-[protein] + malonyl-CoA [RHEA:54728]

Pathway: malonyl-CoA biosynthesis (lipid metabolism) in Hydrogenivirga caldilitoris.
